Organism: Pseudolysobacter antarcticus AQ6-296, genome GCF_004168365.1 (Gammaproteobacteria); 2 of 6 orthologous groups of one pathway present.

- RnfB, Na+-translocating ferredoxin:NAD+ oxidoreductase RNF, RnfB subunit (COG2878; EC 7.2.1.2): ELE36_RS14225 (WP_129834397.1, 214 aa)
- RnfG, Na+-translocating ferredoxin:NAD+ oxidoreductase RNF, RnfG subunit (COG4659; EC 7.2.1.2): ELE36_RS04395 (WP_129831934.1, 182 aa)
Not found in this genome: RnfA (COG4657), RnfC (COG4656), RnfD (COG4658), RnfE (COG4660)

Pathway or system: Na+-translocating Fd:NADH oxidoreductase.
